One subsystem of EMBL GEMs Mycobacterium cosmeticum DSM 44829, a genome-scale metabolic model of Mycobacterium cosmeticum DSM 44829: 4 reactions and 7 genes.
The model file names no subsystems; reactions are grouped by the subsystem or pathway that their identifiers have in BiGG, VMH, KEGG or MetaCyc, so a group may be only a fragment of its pathway.

1. 2-oxoglutarate synthase (rev), EC 1.2.7.3
   2-Oxoglutarate + Coenzyme A + H+ + Oxidized ferredoxin => CO2 + Succinyl-CoA + Reduced ferredoxin  (cytosol)

2. Pyruvate carboxylase, EC 6.4.1.1
   ATP + Bicarbonate + Pyruvate => ADP + H+ + Oxaloacetate + Phosphate  (cytosol)
   Genes: WP_024454384.1 or WP_036402854.1 or WP_036403206.1

3. Pyruvate dehydrogenase (dihydrolipoamide dehydrogenase) reversible, EC 1.8.1.4
   Nicotinamide adenine dinucleotide + Dihydrolipoamide => H+ + Nicotinamide adenine dinucleotide - reduced + Lipoamide  (cytosol)
   Genes: WP_036396907.1 or WP_036401249.1 or (WP_036402001.1 and WP_084172433.1)

4. Oxoglutarate dehydrogenase (lipoamide), EC 1.2.4.2
   2-Oxoglutarate + H+ + Lipoamide <=> CO2 + S Succinyldihydrolipoamide  (cytosol)

Genes: WP_024454384.1, WP_036402854.1, WP_036403206.1, WP_036396907.1, WP_036401249.1, WP_036402001.1, WP_084172433.1

Subsystem: TCA cycle